Organism: Eubacterium barkeri. Proteins placed by automatic annotation (unreviewed entries).

Sub-pathway: L-leucine from 3-methyl-2-oxobutanoate
Step 1 of 4: 2-isopropylmalate synthase (EC 2.3.3.13). Genes: leuA (SAMN04488579_11954, A0A1H3HVM2)
  3-methyl-2-oxobutanoate + acetyl-CoA + H2O = (2S)-2-isopropylmalate + CoA + H(+) [RHEA:21524]
Step 2 of 4: 3-isopropylmalate dehydratase (EC 4.2.1.33). Genes: leuC (SAMN04488579_1124, A0A1H3FX95), leuD (SAMN04488579_1123, A0A1H3FZA4), leuD (SAMN04488579_12237, A0A1H3ID76), leuC (SAMN04488579_12238, A0A1H3ID95)
  (2R,3S)-3-isopropylmalate = (2S)-2-isopropylmalate [RHEA:32287]
Step 3 of 4: 3-isopropylmalate dehydrogenase (EC 1.1.1.85). Genes: leuB (SAMN04488579_12236, A0A1H3IEX6)
  (2R,3S)-3-isopropylmalate + NAD(+) = 4-methyl-2-oxopentanoate + CO2 + NADH [RHEA:32271]
Step 4 of 4: branched-chain-amino-acid transaminase (EC 2.6.1.42). Genes: SAMN04488579_13812 (A0A1H3K4G7)
  L-valine + 2-oxoglutarate = 3-methyl-2-oxobutanoate + L-glutamate [RHEA:24813]
  L-leucine + 2-oxoglutarate = 4-methyl-2-oxopentanoate + L-glutamate [RHEA:18321]
  L-isoleucine + 2-oxoglutarate = (S)-3-methyl-2-oxopentanoate + L-glutamate [RHEA:24801]

Pathway: L-leucine biosynthesis (amino-acid biosynthesis) in Eubacterium barkeri.
